Lysosome - Hippocampus comes (tiger tail seahorse)
KEGG pathway hcq04142
Organism: Hippocampus comes (tiger tail seahorse) (Eukaryotes > Animals > Fishes > other Teleostei)
Projected from a reference pathway through KEGG orthologs, so not all of it need apply to this organism.
Class: Cellular Processes > Transport and catabolism

## Genes
* pikfyve (109520001): 1-phosphatidylinositol-3-phosphate 5-kinase [K00921; EC 2.7.1.150]
* lipf (109526521): lysosomal acid lipase/cholesteryl ester hydrolase [K01052; EC 3.1.1.13]
* nagpa (109521111): N-acetylglucosamine-1-phosphodiester alpha-N-acetylglucosaminidase [K01125; EC 3.1.4.45]
* galns (109519694): N-acetylgalactosamine-6-sulfatase [K01132; EC 3.1.6.4]
* arsa (109507652): arylsulfatase A [K01134; EC 3.1.6.8]
* arsb (109517689): arylsulfatase B [K01135; EC 3.1.6.12]
* ids (109524284): iduronate 2-sulfatase [K01136; EC 3.1.6.13]
* gnsb (109507189): N-acetylglucosamine-6-sulfatase [K01137; EC 3.1.6.14]
* gnsa (109532622): N-acetylglucosamine-6-sulfatase [K01137; EC 3.1.6.14]
* dnase2 (109512201): deoxyribonuclease II [K01158; EC 3.1.22.1]
* dnase2b (109522037): deoxyribonuclease II [K01158; EC 3.1.22.1]
* neu1 (109516355): sialidase-1 [K01186; EC 3.2.1.18]
* gla (109515848): alpha-galactosidase A [K01189; EC 3.2.1.22]
* manba (109528141): beta-mannosidase [K01192; EC 3.2.1.25]
* gusb (109508755): beta-glucuronidase [K01195; EC 3.2.1.31]
* 109511826: hyaluronidase-2-like [K01197; EC 3.2.1.35]
* hyal4 (109522977): hyaluronidase-4-like [K01197; EC 3.2.1.35]
* spam1 (109522979): hyaluronidase PH-20-like [K01197; EC 3.2.1.35]
* gba1 (109521013): glucosylceramidase isoform X1 [K01201; EC 3.2.1.45]
* galcb (109522741): galactocerebrosidase [K01202; EC 3.2.1.46]
* naga (109523497): alpha-N-acetylgalactosaminidase [K01204; EC 3.2.1.49]
* naglu (109529282): alpha-N-acetylglucosaminidase [K01205; EC 3.2.1.50]
* fuca2 (109517441): plasma alpha-L-fucosidase isoform X1 [K01206; EC 3.2.1.51]
* fuca1 (109519208): tissue alpha-L-fucosidase [K01206; EC 3.2.1.51]
* idua (109511648): L-iduronidase [K01217; EC 3.2.1.76]
* ctsc (109525508): dipeptidyl peptidase 1 [K01275; EC 3.4.14.1]
* tpp1 (109526111): tripeptidyl-peptidase 1 [K01279; EC 3.4.14.9]
* ctsba (109528616): cathepsin B [K01363; EC 3.4.22.1]
* lgmn (109517472): legumain [K01369; EC 3.4.22.34]
* ctsk (109512208): cathepsin K [K01371; EC 3.4.22.38]
* ctsf (109515785): cathepsin F [K01373; EC 3.4.22.41]
* ctsd (109514434): cathepsin D [K01379; EC 3.4.23.5]
* napsa (109520249): cathepsin D-like [K01379; EC 3.4.23.5]
* nots (109532693): cathepsin E [K01382; EC 3.4.23.34]
* aga (109524435): N4-(beta-N-acetylglucosaminyl)-L-asparaginase [K01444; EC 3.5.1.26]
* sgsh (109527474): N-sulfoglucosamine sulfohydrolase [K01565; EC 3.10.1.1]
* atp6v1h (109520597): V-type proton ATPase subunit H isoform X1 [K02144]
* atp6v1ab (109514041): V-type proton ATPase catalytic subunit A isoform X1 [K02145; EC 7.1.2.2]
* 109517920: V-type H+-transporting ATPase subunit A [K02145; EC 7.1.2.2]
* atp6v0d1 (109514427): V-type H+-transporting ATPase subunit d [K02146]
* atp6v1b2a (109523151): V-type proton ATPase subunit B, brain isoform [K02147]
* atp6v1c1 (109507113): V-type proton ATPase subunit C 1 [K02148]
* 109519094: V-type H+-transporting ATPase subunit C [K02148]
* atp6v1d (109508014): V-type proton ATPase subunit D [K02149]
* atp6v1e1b (109523686): V-type H+-transporting ATPase subunit E [K02150]
* atp6v1e1a (109530352): V-type proton ATPase subunit E 1 [K02150]
* atp6v1f (109532668): V-type proton ATPase subunit F [K02151]
* atp6v1g1 (109527906): V-type H+-transporting ATPase subunit G [K02152]
* atp6v0e2 (109511151): V-type H+-transporting ATPase subunit e [K02153]
* atp6v0e1 (109529089): V-type proton ATPase subunit e 1 [K02153]
* atp6v0a2b (109511587): V-type proton ATPase 116 kDa subunit a isoform X1 [K02154]
* atp6v0a1a (109513805): V-type proton ATPase 116 kDa subunit a-like isoform X1 [K02154]
* 109518797: V-type proton ATPase 116 kDa subunit a-like [K02154]
* atp6v0a2a (109523582): V-type proton ATPase 116 kDa subunit a-like [K02154]
* atp6v0a1b (109529289): V-type proton ATPase 116 kDa subunit a-like isoform X1 [K02154]
* atp6v0ca (109514890): V-type H+-transporting ATPase 16kDa proteolipid subunit [K02155]
* atp6v0cb (109523922): V-type H+-transporting ATPase 16kDa proteolipid subunit [K02155]
* atp6v0b (109524081): V-type proton ATPase 21 kDa proteolipid subunit [K03661]
* atp6ap1b (109512946): V-type H+-transporting ATPase S1 subunit [K03662]
* atp6ap1a (109528325): V-type proton ATPase subunit S1 [K03662]
* lamtor3 (109530241): ragulator complex protein LAMTOR3 [K04370]
* clta (109519807): clathrin light chain A isoform X1 [K04644]
* cltb (109515852): clathrin light chain B [K04645]
* 109512850: clathrin heavy chain 1-like isoform X1 [K04646]
* cltcl1 (109526505): clathrin heavy chain 1-like isoform X1 [K04646]
* cltca (109531076): clathrin heavy chain 1 isoform X1 [K04646]
* 109511179: mucolipin-1-like [K04992]
* 109530053: mucolipin-1-like isoform X1 [K04992]
* mcoln2 (109522045): mucolipin-2 isoform X1 [K04993]
* 109524068: mucolipin-3-like isoform X1 [K04994]
* mcoln3b (109530525): mucolipin-3-like [K04994]
* clcn7 (109512587): H(+)\/Cl(-) exchange transporter 7 [K05016]
* tlr3 (109511496): toll-like receptor 3 [K05401]
* 109531307: toll-like receptor 7 [K05404]
* abca5 (109518574): ATP-binding cassette, subfamily A (ABC1), member 5 [K05648]
* abcb9 (109524994): ATP-binding cassette, subfamily B (MDR/TAP), member 9 [K05656]
* pla2g15 (109530493): lysophospholipase III [K06129; EC 3.1.1.5]
* cd63 (109512968): CD63 antigen [K06497]
* 109508449: lysosome-associated membrane glycoprotein 3-like isoform X1 [K06501]
* lamp2 (109518746): lysosome-associated membrane glycoprotein 2 isoform X1 [K06528]
* lamp1a (109524527): lysosome-associated membrane glycoprotein 1 [K06528]
* 109530616: lysosome-associated membrane glycoprotein 1-like [K06528]
* cd164 (109531009): sialomucin core protein 24 isoform X1 [K06546]
* lamp3 (109525203): lysosome-associated membrane glycoprotein 3-like isoform X1 [K06562]
* igf2r (109523491): cation-independent mannose-6-phosphate receptor isoform X1 [K06564]
* mtor (109511770): serine/threonine-protein kinase mTOR [K07203; EC 2.7.11.1]
* rptor (109527445): regulatory associated protein of mTOR [K07204]
* 109522188: ras-related protein rab7-like [K07897; EC 3.6.5.2]
* rab7a (109522217): ras-related protein rab7 [K07897; EC 3.6.5.2]
* arl8ba (109510661): ADP-ribosylation factor-like protein 8B-A [K07955]
* arl8bb (109521581): ADP-ribosylation factor-like protein 8B isoform X1 [K07955]
* 109526467: ADP-ribosylation factor-like protein 8A [K07955]
* slc2a6 (109512564): MFS transporter, SP family, solute carrier family 2 (facilitated glucose transporter), member 6 [K08144]
* mlst8 (109507527): target of rapamycin complex subunit LST8 [K08266]
* bloc1s4 (109527997): biogenesis of lysosome-related organelles complex 1 subunit 4 [K08366]
* 109509690: syntaxin 17 [K08491]
* stx17 (109528970): syntaxin 17 [K08491]
* 109516116: synaptosomal-associated protein 29 [K08509]
* snap29 (109526381): synaptosomal-associated protein 29 [K08509]
* vamp7 (109524365): vesicle-associated membrane protein 7 [K08515]
* 109521480: transcription factor E3-like [K09105]
* tfe3 (109521547): transcription factor E3 [K09105]
* mitfb (109515041): microphthalmia-associated transcription factor isoform X1 [K09455]
* mitfa (109521472): microphthalmia-associated transcription factor-like isoform X1 [K09455]
* gnptg (109530202): N-acetylglucosamine-1-phosphotransferase subunit gamma [K10087]
* m6pr (109515313): cation-dependent mannose-6-phosphate receptor [K10089]
* tlr8a (109531308): toll-like receptor 8 [K10170]
* hgsnat (109511354): heparan-alpha-glucosaminide N-acetyltransferase [K10532; EC 2.3.1.78]
* 109523168: heparan-alpha-glucosaminide N-acetyltransferase [K10532; EC 2.3.1.78]
* telo2 (109526552): telomere length regulation protein TEL2 homolog isoform X1 [K11137]
* 109524535: AP-2 complex subunit alpha-2-like isoform X1 [K11824]
* ap2a1 (109524747): AP-2 complex subunit alpha-2-like isoform X1 [K11824]
* ap2b1 (109517967): AP-2 complex subunit beta-1 [K11825]
* ap2m1 (109531621): AP-2 complex subunit mu-1 [K11826]
* ap2s1 (109526353): AP-2 complex subunit sigma-1 [K11827]
* 109516342: MFS transporter, ACS family, solute carrier family 17 (sodium-dependent inorganic phosphate cotransporter), member 5 [K12301]
* slc17a5 (109526673): MFS transporter, ACS family, solute carrier family 17 (sodium-dependent inorganic phosphate cotransporter), member 5 [K12301]
* entpd4 (109525218): ectonucleoside triphosphate diphosphohydrolase 4 [K12305; EC 3.6.1.6]
* mfsd8 (109520352): major facilitator superfamily domain-containing protein 8 [K12307]
* glb1 (109511175): beta-galactosidase isoform X1 [K12309; EC 3.2.1.23]
* ctbs (109522047): di-N-acetylchitobiase [K12310; EC 3.2.1.-]
* man2b1 (109511053): lysosomal alpha-mannosidase [K12311; EC 3.2.1.24]
* gaa2 (109511032): lysosomal alpha-glucosidase-like isoform X1 [K12316; EC 3.2.1.20]
* gaa (109522721): lysosomal alpha-glucosidase [K12316; EC 3.2.1.20]
* asah1b (109511169): acid ceramidase [K12348; EC 3.5.1.23]
* smpd1 (109517822): sphingomyelin phosphodiesterase [K12350; EC 3.1.4.12]
* cln6a (109526032): ceroid-lipofuscinosis neuronal protein 6 [K12359]
* 109515986: protein CLN8-like [K12360]
* cln8 (109516086): protein CLN8 [K12360]
* hexb (109525549): beta-hexosaminidase subunit beta isoform X1 [K12373; EC 3.2.1.52]
* sftpbb (109510471): prosaposin-like isoform X1 [K12382]
* psap (109516134): prosaposin isoform X1 [K12382]
* sftpba (109523635): prosaposin-like isoform X1 [K12382]
* gm2a (109516686): ganglioside GM2 activator [K12383]
* scarb2c (109517058): lysosome membrane protein 2-like [K12384]
* npc1 (109521175): Niemann-Pick C1 protein [K12385]
* ctns (109506852): cystinosin isoform X1 [K12386]
* 109507115: lysosomal-associated transmembrane protein 4B-like isoform X1 [K12387]
* laptm4b (109514621): lysosomal-associated transmembrane protein 4B-like [K12387]
* cln3 (109532540): battenin [K12389]
* cln5 (109531254): ceroid-lipofuscinosis neuronal protein 5 [K12390]
* ap1g2 (109512806): AP-1 complex subunit gamma-1 [K12391]
* ap1g1 (109525865): AP-1 complex subunit gamma-1 [K12391]
* ap1b1 (109510571): AP-1 complex subunit beta-1 [K12392]
* ap1m1 (109507446): AP-1 complex subunit mu [K12393]
* ap1m2 (109511479): AP-1 complex subunit mu [K12393]
* ap1m3 (109530554): AP-1 complex subunit mu [K12393]
* ap1s3a (109510935): AP-1 complex subunit sigma-3 [K12395]
* ap3d1 (109532095): AP-3 complex subunit delta [K12396]
* ap3b1a (109507186): AP-3 complex subunit beta [K12397]
* ap3b2 (109518205): AP-3 complex subunit beta [K12397]
* ap3m1 (109516226): AP-3 complex subunit mu [K12398]
* ap3m2 (109525066): AP-3 complex subunit mu [K12398]
* ap3s2 (109513886): AP-3 complex subunit sigma [K12399]
* ap3s1 (109526435): AP-3 complex subunit sigma [K12399]
* ap4e1 (109507498): AP-4 complex subunit epsilon-1 [K12400]
* ap4b1 (109528588): AP-4 complex subunit beta-1 [K12401]
* ap4m1 (109517176): AP-4 complex subunit mu-1 [K12402]
* ap4s1 (109520653): AP-4 complex subunit sigma-1 [K12403]
* ctsa (109522647): lysosomal protective protein [K13289; EC 3.4.16.5]
* 109525936: lysosomal protective protein-like [K13289; EC 3.4.16.5]
* npc2 (109513188): Niemann-Pick C2 protein [K13443]
* sumf1 (109522342): formylglycine-generating enzyme [K13444; EC 1.8.3.7]
* tpcn2 (109521790): two pore calcium channel protein 2 isoform X1 [K14077]
* slc36a1 (109524291): solute carrier family 36 (proton-coupled amino acid transporter) [K14209]
* acp5a (109527396): tartrate-resistant acid phosphatase type 5 [K14379; EC 3.1.3.2]
* acp2 (109510484): lysosomal acid phosphatase [K14410; EC 3.1.3.2]
* slc15a4 (109511608): solute carrier family 15 (peptide/histidine transporter), member 3/4 [K14638]
* slc38a9 (109530479): solute carrier family 38 (sodium-coupled neutral amino acid transporter), member 9 [K14995]
* tfeb (109522488): transcription factor EB isoform X1 [K15590]
* akt1s1 (109527791): proline-rich AKT1 substrate 1 [K16184]
* rraga (109512526): Ras-related GTP-binding protein A/B [K16185]
* rragca (109515429): Ras-related GTP-binding protein C/D [K16186]
* 109523829: Ras-related GTP-binding protein C/D [K16186]
* lamtor5 (109510462): ragulator complex protein LAMTOR5 [K16344]
* bloc1s2 (109532118): biogenesis of lysosome-related organelles complex 1 subunit 2 [K16750]
* tpcn1 (109514130): two pore calcium channel protein 1 [K16896]
* vps35 (109529774): vacuolar protein sorting-associated protein 35 [K18468]
* ap5b1 (109515139): AP-5 complex subunit beta-1 [K19022]
* ap5m1 (109513198): AP-5 complex subunit mu-1 [K19023]
* ap5s1 (109528121): AP-5 complex subunit sigma-1 [K19024]
* ap5z1 (109520251): AP-5 complex subunit zeta-1 isoform X1 [K19025]
* spg11 (109507626): spatacsin isoform X1 [K19026]
* zfyve26 (109517339): zinc finger FYVE domain-containing protein 26 [K19027]
* 109527001: lipopolysaccharide-induced tumor necrosis factor-alpha factor homolog isoform X1 [K19363]
* vps13a (109520677): vacuolar protein sorting-associated protein 13A/C [K19525]
* vps13c (109529788): vacuolar protein sorting-associated protein 13A/C [K19525]
* snapin (109515169): SNARE-associated protein Snapin [K20002]
* vps11 (109519599): vacuolar protein sorting-associated protein 11 [K20179]
* vps16 (109510399): vacuolar protein sorting-associated protein 16 [K20180]
* vps18 (109513254): vacuolar protein sorting-associated protein 18 [K20181]
* vps33a (109525011): vacuolar protein sorting-associated protein 33A [K20182]
* vps39 (109517414): Vam6/Vps39-like protein vacuolar protein sorting-associated protein 39 [K20183]
* bloc1s1 (109521680): biogenesis of lysosome-related organelles complex 1 subunit 1 [K20185]
* bloc1s5 (109519177): biogenesis of lysosome-related organelles complex 1 subunit 5 [K20187]
* bloc1s6 (109525882): biogenesis of lysosome-related organelles complex 1 subunit 6 [K20188]
* lamtor1 (109525431): ragulator complex protein LAMTOR1 [K20397]
* lamtor2 (109521029): ragulator complex protein LAMTOR2 [K20398]
* lamtor4 (109532669): ragulator complex protein LAMTOR4 [K20399]
* deptor (109517661): DEP domain-containing mTOR-interacting protein [K20402]
* 109521601: DEP domain-containing mTOR-interacting protein [K20402]
* tti1 (109511733): TELO2-interacting protein 1 homolog [K20403]
* osbpl5 (109530384): oxysterol-binding protein-related protein 5 [K20464]
* kxd1 (109526852): KxDL motif-containing protein 1 [K20818]
* borcs5 (109530882): BLOC-1 related complex subunit 5 [K20819]
* borcs6 (109511830): BLOC-1 related complex subunit 6 [K20820]
* borcs7 (109523215): BLOC-1 related complex subunit 7 [K20821]
* borcs8 (109532147): BLOC-1 related complex subunit 8 [K20822]
* fig4a (109518130): phosphatidylinositol 3,5-bisphosphate 5-phosphatase [K22913; EC 3.1.3.-]
* plekhm1 (109513229): pleckstrin homology domain-containing family M member 1 [K23282]
* ostm1 (109531028): osteopetrosis-associated transmembrane protein 1 [K23863]
* dmxl2 (109525736): rabconnectin-3a [K24155]
* dmxl1 (109526049): rabconnectin-3a [K24155]
* rogdi (109529154): protein rogdi [K24628]
* wdr7 (109529975): rabconnectin-3b [K24738]
* tmem175 (109526908): TMEM175 potassium channel family protein [K24915]
* gpr155a (109507877): lysosomal cholesterol signaling protein [K28455]
* 109526694: lysosomal cholesterol signaling protein [K28455]
